# Cysteine and methionine metabolism - Shigella dysenteriae 1617 (serotype 1)
KEGG pathway sdz00270
Organism: Shigella dysenteriae 1617 (serotype 1) (Prokaryotes > Bacteria > Enterobacteria > Shigella)
Genes are placed on KEGG's reference pathway by orthology. The organism may not use every step.
Class: Metabolism > Amino acid metabolism

[Methionine biosynthesis, aspartate => homoserine => methionine (module M00017, complete in this genome)]
1. L-Aspartate => 4-Phospho-L-aspartate. ATP + L-Aspartate <=> ADP + 4-Phospho-L-aspartate (R00480, EC 2.7.2.4). Catalysed by aspartate kinase: Asd1617_05541; bifunctional aspartokinase / homoserine dehydrogenase 1: Asd1617_00001; bifunctional aspartokinase / homoserine dehydrogenase 2: Asd1617_04967.
2. 4-Phospho-L-aspartate => L-Aspartate 4-semialdehyde. L-Aspartate 4-semialdehyde + Orthophosphate + NADP+ <=> 4-Phospho-L-aspartate + NADPH + H+ (R02291, EC 1.2.1.11). Catalysed by aspartate-semialdehyde dehydrogenase: Asd1617_04728.
3. L-Aspartate 4-semialdehyde <=> L-Homoserine. L-Homoserine + NAD+ <=> L-Aspartate 4-semialdehyde + NADH + H+ (R01773, EC 1.1.1.3). Catalysed by bifunctional aspartokinase / homoserine dehydrogenase 1: Asd1617_00001; bifunctional aspartokinase / homoserine dehydrogenase 2: Asd1617_04967. Alternatively: L-Homoserine + NADP+ <=> L-Aspartate 4-semialdehyde + NADPH + H+ (R01775, EC 1.1.1.3). Catalysed by bifunctional aspartokinase / homoserine dehydrogenase 1: Asd1617_00001; bifunctional aspartokinase / homoserine dehydrogenase 2: Asd1617_04967.
4. L-Homoserine <=> O-Succinyl-L-homoserine. Succinyl-CoA + L-Homoserine <=> CoA + O-Succinyl-L-homoserine (R01777, EC 2.3.1.46). Catalysed by homoserine O-succinyltransferase/O-acetyltransferase: Asd1617_05683.
5. O-Succinyl-L-homoserine => L-Cystathionine. O-Succinyl-L-homoserine + L-Cysteine <=> L-Cystathionine + Succinate (R03260, EC 2.5.1.48). Catalysed by cystathionine gamma-synthase: Asd1617_04966.
6. From the product of step 3: L-Homoserine => O-Phospho-L-homoserine. ATP + L-Homoserine <=> ADP + O-Phospho-L-homoserine (R01771, EC 2.7.1.39). Catalysed by homoserine kinase: Asd1617_00002.
7. O-Phospho-L-homoserine => L-Cystathionine. Reaction R13363. No gene is listed for this step.
8. L-Cystathionine => L-Homocysteine. L-Cystathionine + H2O <=> L-Homocysteine + Ammonia + Pyruvate (R01286, EC 4.4.1.13). Catalysed by cysteine-S-conjugate beta-lyase: Asd1617_04100; cysteine-S-conjugate beta-lyase: Asd1617_02483.
9. L-Homocysteine => L-Methionine. 5-Methyltetrahydrofolate + L-Homocysteine <=> Tetrahydrofolate + L-Methionine (R00946, EC 2.1.1.13). Catalysed by 5-methyltetrahydrofolate--homocysteine methyltransferase: Asd1617_05669. Alternatively: 5-Methyltetrahydropteroyltri-L-glutamate + L-Homocysteine <=> Tetrahydropteroyltri-L-glutamate + L-Methionine (R04405, EC 2.1.1.14). Catalysed by 5-methyltetrahydropteroyltriglutamate--homocysteine methyltransferase: Asd1617_05137.

[Cysteine biosynthesis, serine => cysteine (module M00021, complete in this genome)]
1. L-Serine <=> O-Acetyl-L-serine. L-Serine + Acetyl-CoA <=> O-Acetyl-L-serine + CoA (R00586, EC 2.3.1.30). Catalysed by serine O-acetyltransferase: Asd1617_05290, Asd1617_00937.
2. O-Acetyl-L-serine + Hydrogen sulfide => L-Cysteine. O-Acetyl-L-serine + Hydrogen sulfide <=> L-Cysteine + Acetate (R00897, EC 2.5.1.47). Catalysed by cysteine synthase: Asd1617_03515.

[Cysteine biosynthesis, methionine => cysteine (module M00609, partly present)]
1. L-Methionine => S-Adenosyl-L-methionine. Orthophosphate + Diphosphate + S-Adenosyl-L-methionine <=> ATP + L-Methionine + H2O (R00177, EC 2.5.1.6). Catalysed by S-adenosylmethionine synthetase: Asd1617_04176.
2. S-Adenosyl-L-methionine => S-Adenosyl-L-homocysteine. Reaction R10404. No gene is listed for this step.
3. S-Adenosyl-L-homocysteine => S-Ribosyl-L-homocysteine. S-Adenosyl-L-homocysteine + H2O <=> S-Ribosyl-L-homocysteine + Adenine (R00194, EC 3.2.2.9). Catalysed by adenosylhomocysteine nucleosidase: Asd1617_00211.
4. S-Ribosyl-L-homocysteine => L-Homocysteine. S-Ribosyl-L-homocysteine <=> (S)-4,5-Dihydroxypentane-2,3-dione + L-Homocysteine (R01291, EC 4.4.1.21). Catalysed by S-ribosylhomocysteine lyase: Asd1617_03878.
5. L-Homocysteine => L-Cystathionine. Reaction R10305. No gene is listed for this step.
6. L-Cystathionine <=> L-Cysteine. Reaction R01001. No gene is listed for this step.

[Further reactions]
- S-Adenosyl-L-methionine => S-Adenosylmethioninamine. S-Adenosyl-L-methionine + H+ <=> S-Adenosylmethioninamine + CO2 (R00178, EC 4.1.1.50). Catalysed by S-adenosylmethionine decarboxylase: Asd1617_00032.
- S-Adenosylmethioninamine => 5'-Methylthioadenosine. S-Adenosylmethioninamine + Putrescine <=> 5'-Methylthioadenosine + Spermidine (R01920, EC 2.5.1.16). Catalysed by spermidine synthase: Asd1617_00033.
- 5'-Methylthioadenosine => 5-Methylthio-D-ribose. 5'-Methylthioadenosine + H2O <=> Adenine + 5-Methylthio-D-ribose (R01401, EC 3.2.2.9). Catalysed by adenosylhomocysteine nucleosidase: Asd1617_00211.
- 5'-Methylthioadenosine => S-Methyl-5-thio-D-ribose 1-phosphate. 5'-Methylthioadenosine + Orthophosphate <=> Adenine + S-Methyl-5-thio-D-ribose 1-phosphate (R01402, EC 2.4.2.28). Catalysed by purine-nucleoside/S-methyl-5'-thioadenosine phosphorylase / adenosine deaminase: Asd1617_03810.
- 4-Methylthio-2-oxobutanoic acid => L-Methionine. 4-Methylthio-2-oxobutanoic acid + L-Glutamate <=> L-Methionine + 2-Oxoglutarate (R07396, EC 2.6.1.57). Catalysed by aromatic-amino-acid transaminase: Asd1617_05946.
- S-Adenosyl-L-methionine => S-Adenosyl-L-homocysteine. S-Adenosyl-L-methionine + DNA cytosine <=> S-Adenosyl-L-homocysteine + 5-Methylcytosine in DNA (R04858, EC 2.1.1.37). Catalysed by DNA (cytosine-5)-methyltransferase 1: Asd1617_01332.
- L-Homoserine => O-Acetyl-L-homoserine. Acetyl-CoA + L-Homoserine <=> CoA + O-Acetyl-L-homoserine (R01776, EC 2.3.1.31). Catalysed by homoserine O-succinyltransferase/O-acetyltransferase: Asd1617_05683.
- O-Acetyl-L-homoserine => L-Homocysteine. O-Acetyl-L-homoserine + Thiosulfate + Thioredoxin + H+ <=> L-Homocysteine + Sulfite + Thioredoxin disulfide + Acetate (R02026). Catalysed by cystathionine gamma-synthase: Asd1617_04966.
- O-Acetyl-L-homoserine => L-Cystathionine. O-Acetyl-L-homoserine + L-Cysteine <=> L-Cystathionine + Acetate (R03217, EC 2.5.1.48). Catalysed by cystathionine gamma-synthase: Asd1617_04966.
- O-Succinyl-L-homoserine => 2-Oxobutanoate. O-Succinyl-L-homoserine + H2O <=> 2-Oxobutanoate + Succinate + Ammonia (R00999, EC 2.5.1.48). Catalysed by cystathionine gamma-synthase: Asd1617_04966.
- 2-Oxobutanoate <=> (S)-2-Aminobutanoate. (S)-2-Aminobutanoate + 2-Oxoglutarate <=> 2-Oxobutanoate + L-Glutamate (R10991, EC 2.6.1.42). Catalysed by branched-chain amino acid aminotransferase: Asd1617_05210.
- (S)-2-Aminobutanoate => gamma-L-Glutamyl-L-2-aminobutyrate. ATP + L-Glutamate + (S)-2-Aminobutanoate <=> ADP + Orthophosphate + gamma-L-Glutamyl-L-2-aminobutyrate (R10993, EC 6.3.2.2). Catalysed by glutamate---cysteine ligase: Asd1617_03879.
- gamma-L-Glutamyl-L-2-aminobutyrate => Ophthalmate. ATP + gamma-L-Glutamyl-L-2-aminobutyrate + Glycine <=> ADP + Orthophosphate + Ophthalmate (R10994, EC 6.3.2.3). Catalysed by glutathione synthase: Asd1617_04171.
- O-Succinyl-L-homoserine => L-Homocysteine. O-Succinyl-L-homoserine + Hydrogen sulfide <=> L-Homocysteine + Succinate (R01288, EC 2.5.1.48). Catalysed by cystathionine gamma-synthase: Asd1617_04966.
- L-Cysteine <=> Pyruvate. L-Cysteine + H2O <=> Hydrogen sulfide + Pyruvate + Ammonia (R00782, EC 4.4.1.13). Catalysed by cysteine-S-conjugate beta-lyase: Asd1617_04100; cysteine-S-conjugate beta-lyase: Asd1617_02483.
- 3-Sulfino-L-alanine => 3-Sulfinylpyruvate. 3-Sulfino-L-alanine + 2-Oxoglutarate <=> 3-Sulfinylpyruvate + L-Glutamate (R02619, EC 2.6.1.1). Catalysed by aspartate aminotransferase: Asd1617_03139.
- Mercaptopyruvate => Pyruvate. Mercaptopyruvate + Thioredoxin <=> Hydrogen sulfide + Pyruvate + Thioredoxin disulfide (R03105, EC 2.8.1.2). Catalysed by thiosulfate/3-mercaptopyruvate sulfurtransferase: Asd1617_03660.
- L-Cysteine <=> Mercaptopyruvate. L-Cysteine + 2-Oxoglutarate <=> Mercaptopyruvate + Glutamate (R00896, EC 2.6.1.1). Catalysed by aspartate aminotransferase: Asd1617_03139.
- L-Cysteate <=> 3-Sulfopyruvate. L-Cysteate + 2-Oxoglutarate <=> 3-Sulfopyruvate + L-Glutamate (R02433, EC 2.6.1.1). Catalysed by aspartate aminotransferase: Asd1617_03139.
- L-Cysteine <=> D-Cysteine (R00903, EC 5.1.1.10). Catalysed by amino-acid racemase: Asd1617_04091.
- D-Cysteine => Pyruvate. D-Cysteine + H2O <=> Hydrogen sulfide + Ammonia + Pyruvate (R01874, EC 4.4.1.15). Catalysed by D-cysteine desulfhydrase: Asd1617_01417.
- L-Cystine => Thiocysteine. L-Cystine + H2O <=> Pyruvate + Ammonia + Thiocysteine (R02408, EC 4.4.1.13). Catalysed by cysteine-S-conjugate beta-lyase: Asd1617_04100; cysteine-S-conjugate beta-lyase: Asd1617_02483.
- L-Serine => Dehydroalanine. L-Serine <=> Dehydroalanine + H2O (R00590, EC 4.3.1.17). Catalysed by L-serine dehydratase: Asd1617_02295, Asd1617_04042, Asd1617_04409.
- O-Phospho-L-serine <=> 3-Phosphonooxypyruvate. O-Phospho-L-serine + 2-Oxoglutarate <=> 3-Phosphonooxypyruvate + L-Glutamate (R04173, EC 2.6.1.52). Catalysed by phosphoserine aminotransferase: Asd1617_03171.
- 3-Phosphonooxypyruvate <=> 3-Phospho-D-glycerate. 3-Phospho-D-glycerate + NAD+ <=> 3-Phosphonooxypyruvate + NADH + H+ (R01513, EC 1.1.1.95). Catalysed by D-3-phosphoglycerate dehydrogenase / 2-oxoglutarate reductase: Asd1617_04234.
- O-Phospho-L-serine => L-Cysteine. O-Phospho-L-serine + Hydrogen sulfide <=> L-Cysteine + Orthophosphate (R07274, EC 2.5.1.47). Catalysed by cysteine synthase: Asd1617_03515.
- O-Acetyl-L-serine => S-Sulfo-L-cysteine. O-Acetyl-L-serine + Thiosulfate <=> S-Sulfo-L-cysteine + Acetate (R03132, EC 2.5.1.144). Catalysed by S-sulfo-L-cysteine synthase (O-acetyl-L-serine-dependent): Asd1617_03521.
- L-Methionine S-oxide => L-Methionine. L-Methionine + Thioredoxin disulfide + H2O <=> L-Methionine S-oxide + Thioredoxin (R02025, EC 1.8.4.14). Catalysed by L-methionine (R)-S-oxide reductase: Asd1617_02665.
- (2R)-3-Sulfolactate <=> 3-Sulfopyruvate. (2R)-3-Sulfolactate + NAD+ <=> 3-Sulfopyruvate + NADH + H+ (R07136, EC 1.1.1.37). Catalysed by malate dehydrogenase: Asd1617_04530.

[Modules complete in this genome]
- Cysteine biosynthesis, serine => cysteine (M00021)
- Methionine biosynthesis, aspartate => homoserine => methionine (M00017)
